Amino Acid Metabolism in Clostridium hydrogeniformans DSM 21757
Subsystem of EMBL GEMs Clostridium hydrogeniformans DSM 21757, a genome-scale metabolic model of Clostridium hydrogeniformans DSM 21757. It holds 5 reactions and 2 genes.
The model file names no subsystems; reactions are grouped by the subsystem or pathway that their identifiers have in BiGG, VMH, KEGG or MetaCyc, so a group may be only a fragment of its pathway.

1. L-alanine dehydrogenase (ALAD_L), EC 1.4.1.1
   L-Alanine + H2O + Nicotinamide adenine dinucleotide => H+ + Nicotinamide adenine dinucleotide - reduced + Ammonium + Pyruvate  (cytosol)
   Genes: WP_027632713.1

2. Phenylacetate-CoA ligase (hydroxyphenylacetate) (PACCOAL2), EC 6.2.1.-
   ATP + Coenzyme A + 4-Hydroxyphenylacetate => AMP + Diphosphate + 4 Hydroxyphenylacetyl CoA C29H42N7O18P3S  (cytosol)

3. Phenylacetate-CoA ligase (indoleacetate) (PACCOAL3)
   ATP + Coenzyme A + Indole 3 acetate => AMP + Diphosphate + S-2-(indol-3-yl)acetyl-CoA  (cytosol)

4. Pyridoxal-5-phosphate synthase (PLPS)
   Glyceraldehyde 3-phosphate + L-Glutamine + Alpha-D-Ribose 5-phosphate => L-Glutamate + H+ + 3 H2O + Phosphate + Pyridoxal 5'-phosphate  (cytosol)

5. Ornithine transacetylase (ORNTAC), EC 2.3.1.35
   N2-Acetyl-L-ornithine + L-Glutamate <=> N-Acetyl-L-glutamate + Ornithine  (cytosol)
   Genes: WP_027632331.1